A KEGG organism pathway
Organism: Gemella morbillorum (Prokaryotes > Bacteria > Bacilli > Gemella)
Derived from the reference map by orthology, which does not show that the pathway is active here.

[Reactions]
* L-Glutamate => gamma-L-Glutamyl-L-cysteine. ATP + L-Glutamate + L-Cysteine <=> ADP + Orthophosphate + gamma-L-Glutamyl-L-cysteine (R00894, EC 6.3.2.2). Catalysed by glutamate---cysteine ligase / glutathione synthase: gshAB (NCTC11323_01433).
* gamma-L-Glutamyl-L-cysteine => Glutathione. ATP + gamma-L-Glutamyl-L-cysteine + Glycine <=> ADP + Orthophosphate + Glutathione (R00497, EC 6.3.2.3). Catalysed by glutamate---cysteine ligase / glutathione synthase: gshAB.
* NADPH + Glutathione disulfide => NADP+ + Glutathione. 2 Glutathione + NADP+ <=> Glutathione disulfide + NADPH + H+ (R00115, EC 1.8.1.7). Catalysed by glutathione reductase (NADPH): gor (NCTC11323_00352).
* Cys-Gly => Glycine + L-Cysteine. Cys-Gly + H2O <=> L-Cysteine + Glycine (R00899, EC 3.4.11.1). Catalysed by leucyl aminopeptidase: pepA_3 (NCTC11323_01084).
* R-S-Cysteinylglycine => S-Substituted L-cysteine + Glycine. R-S-Cysteinylglycine + H2O <=> S-Substituted L-cysteine + Glycine (R04951, EC 3.4.11.1). Catalysed by leucyl aminopeptidase: pepA_3.
* NADP+ => NADPH. 6-Phospho-D-gluconate + NADP+ <=> D-Ribulose 5-phosphate + CO2 + NADPH + H+ (R01528, EC 1.1.1.44). Catalysed by 6-phosphogluconate dehydrogenase: yqjI (NCTC11323_01479).
* NADP+ => NADPH. beta-D-Glucose 6-phosphate + NADP+ <=> D-Glucono-1,5-lactone 6-phosphate + NADPH + H+ (R02736, EC 1.1.1.363, 1.1.1.49). Catalysed by glucose-6-phosphate 1-dehydrogenase: zwf (NCTC11323_01478).

Name of this pathway: Glutathione metabolism - Gemella morbillorum
KEGG pathway gmo00480
Class: Metabolism > Metabolism of other amino acids
